# TRPC6
Organism: Equus caballus

Ligands in cell-cell communication lists:
- APP: listed by ConnectomeDB2025; inferred from the human pair; PMID 26581893